L-cysteine biosynthesis in Comamonas piscis

Class: Amino-acid biosynthesis. Proteins placed by automatic annotation (unreviewed entries).

Sub-pathway: L-cysteine from L-serine
Step 2 of 2: cysteine synthase (EC 2.5.1.47). Genes: cysM (HS961_17785, A0A7G5EKL1), cysK (HS961_22050, A0A7G5EMT6)
  O-acetyl-L-serine + hydrogen sulfide = L-cysteine + acetate [RHEA:14829]
